Dimethylallyl diphosphate biosynthesis in Paenibacillus oryzae

Class: Isoprenoid biosynthesis. Proteins placed by automatic annotation (unreviewed entries).

Sub-pathway: dimethylallyl diphosphate from (2E)-4-hydroxy-3-methylbutenyl diphosphate
Step 1 of 1: 4-hydroxy-3-methylbut-2-enyl diphosphate reductase (EC 1.17.7.4). Genes: ispH (A7K91_13260, A0A1A5YFP7)
  isopentenyl diphosphate + 2 oxidized [2Fe-2S]-[ferredoxin] + H2O = (2E)-4-hydroxy-3-methylbut-2-enyl diphosphate + 2 reduced [2Fe-2S]-[ferredoxin] + 2 H(+) [RHEA:24488]
  dimethylallyl diphosphate + 2 oxidized [2Fe-2S]-[ferredoxin] + H2O = (2E)-4-hydroxy-3-methylbut-2-enyl diphosphate + 2 reduced [2Fe-2S]-[ferredoxin] + 2 H(+) [RHEA:24825]
